Organism: Jiella pelagia HL-NP1, genome GCF_026898155.1 (Alphaproteobacteria); 2 of 3 orthologous groups of one pathway present.

- SrkA, Homoserine kinase (COG2334; EC 2.7.1.39): OH818_RS14195 (WP_268883546.1, 329 aa)
  L-homoserine + ATP = O-phospho-L-homoserine + ADP + H(+)
- ThrC, Threonine synthase (COG0498; EC 4.2.3.1): OH818_RS14245 (WP_268883556.1, 472 aa)
  O-phospho-L-homoserine + H2O = L-threonine + phosphate
Not found in this genome: ThrB (COG0083)

Pathway or system: Threonine biosynthesis.
